A KEGG organism pathway
Organism: Yarrowia lipolytica (Eukaryotes > Fungi > Ascomycetes > Dipodascomycetes)
The steps and any description are KEGG's general ones. This genome's genes are matched to them by orthology.

## Reaction sequence 1 (genes listed for only part of it)
(1) Palmitoyl-CoA => trans-Hexadec-2-enoyl-CoA. Palmitoyl-CoA + FAD <=> trans-Hexadec-2-enoyl-CoA + FADH2 (R01279, EC 1.3.3.6). Catalysed by acyl-CoA oxidase: YALI0D24750g, YALI0C23859g, YALI0F10857g, YALI0E32835g, YALI0E06567g, YALI0E27654g.
(2) trans-Hexadec-2-enoyl-CoA <=> (S)-3-Hydroxyhexadecanoyl-CoA. (S)-3-Hydroxyhexadecanoyl-CoA <=> trans-Hexadec-2-enoyl-CoA + H2O (R04738, EC 4.2.1.17). Catalysed by enoyl-CoA hydratase: YALI0B10406g.
(3) (S)-3-Hydroxyhexadecanoyl-CoA <=> 3-Oxopalmitoyl-CoA. Reaction R04737. No gene is listed for this step.
(4) 3-Oxopalmitoyl-CoA <=> Tetradecanoyl-CoA + Acetyl-CoA. Tetradecanoyl-CoA + Acetyl-CoA <=> CoA + 3-Oxopalmitoyl-CoA (R03991, EC 2.3.1.16). Catalysed by acetyl-CoA acyltransferase 1: YALI0E18568g.
(5) Tetradecanoyl-CoA => trans-Tetradec-2-enoyl-CoA. Tetradecanoyl-CoA + FAD <=> trans-Tetradec-2-enoyl-CoA + FADH2 (R03990, EC 1.3.3.6). Catalysed by acyl-CoA oxidase: YALI0D24750g, YALI0C23859g, YALI0F10857g, YALI0E32835g, YALI0E06567g, YALI0E27654g.
(6) trans-Tetradec-2-enoyl-CoA <=> (S)-3-Hydroxytetradecanoyl-CoA. (S)-3-Hydroxytetradecanoyl-CoA <=> trans-Tetradec-2-enoyl-CoA + H2O (R04740, EC 4.2.1.17). Catalysed by enoyl-CoA hydratase: YALI0B10406g.
(7) (S)-3-Hydroxytetradecanoyl-CoA <=> 3-Oxotetradecanoyl-CoA. Reaction R04739. No gene is listed for this step.
(8) 3-Oxotetradecanoyl-CoA <=> Lauroyl-CoA + Acetyl-CoA. Lauroyl-CoA + Acetyl-CoA <=> CoA + 3-Oxotetradecanoyl-CoA (R03858, EC 2.3.1.16). Catalysed by acetyl-CoA acyltransferase 1: YALI0E18568g.
(9) Lauroyl-CoA => 2-trans-Dodecenoyl-CoA. Lauroyl-CoA + FAD <=> 2-trans-Dodecenoyl-CoA + FADH2 (R03857, EC 1.3.3.6). Catalysed by acyl-CoA oxidase: YALI0D24750g, YALI0C23859g, YALI0F10857g, YALI0E32835g, YALI0E06567g, YALI0E27654g.
(10) 2-trans-Dodecenoyl-CoA <=> (S)-3-Hydroxydodecanoyl-CoA. (S)-3-Hydroxydodecanoyl-CoA <=> 2-trans-Dodecenoyl-CoA + H2O (R04170, EC 4.2.1.17). Catalysed by enoyl-CoA hydratase: YALI0B10406g.
(11) (S)-3-Hydroxydodecanoyl-CoA <=> 3-Oxododecanoyl-CoA. Reaction R04741. No gene is listed for this step.
(12) 3-Oxododecanoyl-CoA <=> Decanoyl-CoA + Acetyl-CoA. Decanoyl-CoA + Acetyl-CoA <=> CoA + 3-Oxododecanoyl-CoA (R04742, EC 2.3.1.16). Catalysed by acetyl-CoA acyltransferase 1: YALI0E18568g.
(13) Decanoyl-CoA => trans-Dec-2-enoyl-CoA. Decanoyl-CoA + FAD <=> trans-Dec-2-enoyl-CoA + FADH2 (R04754, EC 1.3.3.6). Catalysed by acyl-CoA oxidase: YALI0D24750g, YALI0C23859g, YALI0F10857g, YALI0E32835g, YALI0E06567g, YALI0E27654g.
(14) trans-Dec-2-enoyl-CoA <=> (S)-Hydroxydecanoyl-CoA. (S)-Hydroxydecanoyl-CoA <=> trans-Dec-2-enoyl-CoA + H2O (R04744, EC 4.2.1.17). Catalysed by enoyl-CoA hydratase: YALI0B10406g.
(15) (S)-Hydroxydecanoyl-CoA <=> 3-Oxodecanoyl-CoA. Reaction R04743. No gene is listed for this step.
(16) 3-Oxodecanoyl-CoA <=> Octanoyl-CoA + Acetyl-CoA. Octanoyl-CoA + Acetyl-CoA <=> CoA + 3-Oxodecanoyl-CoA (R03778, EC 2.3.1.16). Catalysed by acetyl-CoA acyltransferase 1: YALI0E18568g.
(17) Octanoyl-CoA => trans-Oct-2-enoyl-CoA. Octanoyl-CoA + FAD <=> trans-Oct-2-enoyl-CoA + FADH2 (R03777, EC 1.3.3.6). Catalysed by acyl-CoA oxidase: YALI0D24750g, YALI0C23859g, YALI0F10857g, YALI0E32835g, YALI0E06567g, YALI0E27654g.
(18) trans-Oct-2-enoyl-CoA <=> (S)-3-Hydroxyoctanoyl-CoA. (S)-3-Hydroxyoctanoyl-CoA <=> trans-Oct-2-enoyl-CoA + H2O (R04746, EC 4.2.1.17). Catalysed by enoyl-CoA hydratase: YALI0B10406g.
(19) (S)-3-Hydroxyoctanoyl-CoA <=> 3-Oxooctanoyl-CoA. Reaction R04745. No gene is listed for this step.
(20) 3-Oxooctanoyl-CoA <=> Hexanoyl-CoA + Acetyl-CoA. Hexanoyl-CoA + Acetyl-CoA <=> CoA + 3-Oxooctanoyl-CoA (R04747, EC 2.3.1.16). Catalysed by acetyl-CoA acyltransferase 1: YALI0E18568g.
(21) Hexanoyl-CoA => trans-Hex-2-enoyl-CoA. Hexanoyl-CoA + FAD <=> trans-Hex-2-enoyl-CoA + FADH2 (R04751, EC 1.3.3.6, 1.3.8.5). Catalysed by acyl-CoA oxidase: YALI0D24750g, YALI0C23859g, YALI0F10857g, YALI0E32835g, YALI0E06567g, YALI0E27654g; short-chain 2-methylacyl-CoA dehydrogenase: YALI0D15708g.
(22) trans-Hex-2-enoyl-CoA <=> (S)-Hydroxyhexanoyl-CoA. (S)-Hydroxyhexanoyl-CoA <=> trans-Hex-2-enoyl-CoA + H2O (R04749, EC 4.2.1.17). Catalysed by enoyl-CoA hydratase: YALI0B10406g.
(23) (S)-Hydroxyhexanoyl-CoA <=> 3-Oxohexanoyl-CoA. Reaction R04748. No gene is listed for this step.
(24) 3-Oxohexanoyl-CoA <=> Butanoyl-CoA + Acetyl-CoA. Acetyl-CoA + Butanoyl-CoA <=> CoA + 3-Oxohexanoyl-CoA (R01177, EC 2.3.1.16, 2.3.1.9). Catalysed by acetyl-CoA C-acetyltransferase: YALI0E11099g, YALI0B08536g; acetyl-CoA acyltransferase 1: YALI0E18568g.
(25) Butanoyl-CoA => Crotonoyl-CoA. Butanoyl-CoA + FAD <=> FADH2 + Crotonoyl-CoA (R01175, EC 1.3.3.6). Catalysed by acyl-CoA oxidase: YALI0D24750g, YALI0C23859g, YALI0F10857g, YALI0E32835g, YALI0E06567g, YALI0E27654g; short-chain 2-methylacyl-CoA dehydrogenase: YALI0D15708g.
(26) Crotonoyl-CoA <=> (S)-3-Hydroxybutanoyl-CoA. (S)-3-Hydroxybutanoyl-CoA <=> Crotonoyl-CoA + H2O (R03026, EC 4.2.1.17). Catalysed by enoyl-CoA hydratase: YALI0B10406g.
(27) (S)-3-Hydroxybutanoyl-CoA <=> Acetoacetyl-CoA. Reaction R01975. No gene is listed for this step.
(28) Acetoacetyl-CoA <=> Acetyl-CoA. 2 Acetyl-CoA <=> CoA + Acetoacetyl-CoA (R00238, EC 2.3.1.16, 2.3.1.9). Catalysed by acetyl-CoA C-acetyltransferase: YALI0E11099g, YALI0B08536g; acetyl-CoA acyltransferase 1: YALI0E18568g.

## Further reactions
Hexadecanoic acid <=> Palmitoyl-CoA. ATP + Hexadecanoic acid + CoA <=> AMP + Palmitoyl-CoA + Diphosphate (R01280, EC 6.2.1.3). Catalysed by long-chain-fatty-acid---CoA ligase: YALI0D17864g.
Glutaryl-CoA => Crotonoyl-CoA. Glutaryl-CoA + FAD <=> FADH2 + Crotonoyl-CoA + CO2 (R02487, EC 1.3.8.6). Catalysed by glutaryl-CoA dehydrogenase: YALI0F23749g.
Primary alcohol <=> Aldehyde. Primary alcohol + NAD+ <=> Aldehyde + NADH + H+ (R00623, EC 1.1.1.1). Catalysed by S-(hydroxymethyl)glutathione dehydrogenase / alcohol dehydrogenase: YALI0F09603g; alcohol dehydrogenase, propanol-preferring: YALI0A15147g, YALI0D25630g, YALI0E17787g, YALI0A16379g, YALI0E07766g.
Aldehyde <=> Fatty acid. Aldehyde + NAD+ + H2O <=> Fatty acid + NADH + H+ (R00631, EC 1.2.1.3). Catalysed by aldehyde dehydrogenase (NAD+): YALI0B01298g, YALI0E00264g, YALI0F23793g, YALI0C03025g, YALI0F04444g, YALI0A17875g, YALI0D07942g.

The pathway described above: Fatty acid degradation - Yarrowia lipolytica
KEGG pathway yli00071
Class: Metabolism > Lipid metabolism

## Modules complete in this genome
beta-Oxidation, acyl-CoA synthesis (M00086)
